Pyridoxal 5'-phosphate salvage in Actinoplanes octamycinicus

Class: Cofactor metabolism. Proteins placed by automatic annotation (unreviewed entries).

Sub-pathway: pyridoxal 5'-phosphate from pyridoxine 5'-phosphate
Step 1 of 1: pyridoxal 5'-phosphate synthase (EC 1.4.3.5). Genes: pdxH (BJY16_002027, A0A7W7GUJ0)
  pyridoxine 5'-phosphate + O2 = pyridoxal 5'-phosphate + H2O2 [RHEA:15149]
  pyridoxamine 5'-phosphate + O2 + H2O = pyridoxal 5'-phosphate + H2O2 + NH4(+) [RHEA:15817]
